AGORA2 Bifidobacterium breve ACS 071 V Sch8b: Sphingolipid metabolism
Organism: Bifidobacterium breve ACS 071 V Sch8b
5 reactions and 18 genes.

- N-Acetyl-D-galactosaminyl-1,4-beta-N-acetylneuraminyl-2,3-alpha-D- galactosyl-1,4-beta-D-glucosylceramide + H2O <=> N-acetylneuraminate + GA2 in the cytosol. N-Acetyl-D-galactosaminyl-(N-acetylneuraminyl)-D-galactosyl-D-glucosylceramide Hydrolase, encoded by HMPREF9228_RS06115 or HMPREF9228_RS09675 or WP_014483994.1 or WP_003829861.1 or HMPREF9228_RS09655 or WP_049781971.1 or HMPREF9228_RS07135.
- beta-D-Galactosyl-1,4-beta-D-glucosylceramide + N-acetylneuraminate <=> alpha-N-acetylneuraminosyl-(2->3)-beta-D-galactosyl-(1->4)-beta-D-glucosylceramide(1-) + H2O in the cytosol. (N-Acetylneuraminyl)-D-galactosyl-D-glucosylceramide hydrolase, encoded by WP_049781971.1 or HMPREF9228_RS07135 or HMPREF9228_RS09655 or WP_003829861.1 or WP_014483994.1 or HMPREF9228_RS09675 or HMPREF9228_RS06115.
- beta-D-Galactosyl-1,4-beta-D-glucosylceramide + H2O <=> D-Galactose + D-glucosyl-N-acylsphingosine in the cytosol. beta-D-Galactosyl-1,4-beta-D-glucosylceramide galactohydrolase, encoded by WP_014484206.1 or WP_014483492.1 or WP_014484055.1 or HMPREF9228_RS00050 or WP_041473239.1 or HMPREF9228_RS08295 or HMPREF9228_RS02105 or HMPREF9228_RS09210 or WP_014484390.1 or HMPREF9228_RS07740 or HMPREF9228_RS06620.
- beta-D-Galactosyl-1,4-beta-D-glucosylceramide + H2O <=> beta D-Galactose + D-glucosyl-N-acylsphingosine in the cytosol. beta-D-Galactosyl-1,4-beta-D-glucosylceramide galactohydrolase, encoded by HMPREF9228_RS02105 or HMPREF9228_RS09210 or WP_014484390.1 or HMPREF9228_RS07740 or HMPREF9228_RS06620 or HMPREF9228_RS00050 or WP_041473239.1 or HMPREF9228_RS08295 or WP_014484055.1 or WP_014483492.1 or WP_014484206.1.
- N-acetylneuraminosyl-D-galactosyl-N-acetyl-D-galactosaminyl-(N-acetylneuraminosyl)-D-galactosyl-D-glucosylceramide dianion + H2O => N-acetylneuraminate + ganglioside GM1 in the cytosol. Sialidase, Cytosol (Neu2), encoded by HMPREF9228_RS06115 or WP_014483994.1 or HMPREF9228_RS09675 or WP_003829861.1 or HMPREF9228_RS07135 or WP_049781971.1 or HMPREF9228_RS09655.

Genes: HMPREF9228_RS06115, HMPREF9228_RS09675, WP_014483994.1, WP_003829861.1, HMPREF9228_RS09655, WP_049781971.1, HMPREF9228_RS07135, WP_014484206.1, WP_014483492.1, WP_014484055.1, HMPREF9228_RS00050, WP_041473239.1, HMPREF9228_RS08295, HMPREF9228_RS02105, HMPREF9228_RS09210, WP_014484390.1, HMPREF9228_RS07740, HMPREF9228_RS06620